One subsystem of EMBL GEMs Acidibacillus ferrooxidans SLC66, a genome-scale metabolic model of Acidibacillus ferrooxidans SLC66: 110 reactions and 42 genes.
The model file names no subsystems; reactions are grouped by the subsystem or pathway that their identifiers have in BiGG, VMH, KEGG or MetaCyc, so a group may be only a fragment of its pathway.

1. 3-oxoacyl-[acyl-carrier-protein] reductase (n-C4:0), EC 1.1.1.100
   Acetoacetyl-ACP + H+ + NADPH ⇌ (3R)-3-Hydroxyacyl-[acyl-carrier protein] + NADP+  (cytosol)
   Genes: WP_067565512.1 or WP_067565599.1 or WP_067566337.1 or WP_067567621.1

2. 3-hydroxyacyl-[acyl-carrier-protein] dehydratase (n-C4:0), EC 4.2.1.58
   (3R)-3-Hydroxyacyl-[acyl-carrier protein] → But-2-enoyl-[acyl-carrier protein] + H2O  (cytosol)

3. Enoyl-[acyl-carrier-protein] reductase (NADH) (n-C4:0), EC 2.3.1.-
   But-2-enoyl-[acyl-carrier protein] + H+ + NADH → Butyryl-ACP (n-C4:0ACP) + NAD+  (cytosol)
   Genes: WP_067566478.1

4. 3-oxoacyl-[acyl-carrier-protein] synthase (n-C6:0), EC 2.3.1.86
   Butyryl-ACP (n-C4:0ACP) + H+ + Malonyl-[acyl-carrier protein] → 3-Oxohexanoyl-[acyl-carrier protein] + Acyl carrier protein + CO2  (cytosol)
   Genes: WP_067565642.1 or WP_079289764.1

5. 3-oxoacyl-[acyl-carrier-protein] reductase (n-C6:0), EC 2.3.1.86
   3-Oxohexanoyl-[acyl-carrier protein] + H+ + NADPH ⇌ (R)-3-Hydroxyhexanoyl-[acyl-carrier protein] + NADP+  (cytosol)
   Genes: WP_067565512.1 or WP_067565599.1 or WP_067566337.1 or WP_067567621.1

6. 3-hydroxyacyl-[acyl-carrier-protein] dehydratase (n-C6:0), EC 4.2.1.59
   (R)-3-Hydroxyhexanoyl-[acyl-carrier protein] → H2O + Trans-Hex-2-enoyl-[acyl-carrier protein]  (cytosol)

7. Enoyl-[acyl-carrier-protein] reductase (NADH) (n-C6:0), EC 2.3.1.-
   H+ + NADH + Trans-Hex-2-enoyl-[acyl-carrier protein] → Hexanoyl-ACP (n-C6:0ACP) + NAD+  (cytosol)
   Genes: WP_067566478.1

8. 3-oxoacyl-[acyl-carrier-protein] synthase (n-C8:0), EC 2.3.1.86
   H+ + Hexanoyl-ACP (n-C6:0ACP) + Malonyl-[acyl-carrier protein] → 3-Oxooctanoyl-[acyl-carrier protein] + Acyl carrier protein + CO2  (cytosol)
   Genes: WP_067565642.1 or WP_079289764.1

9. 3-oxoacyl-[acyl-carrier-protein] reductase (n-C8:0), EC 2.3.1.86
   3-Oxooctanoyl-[acyl-carrier protein] + H+ + NADPH ⇌ (R)-3-Hydroxyoctanoyl-[acyl-carrier protein] + NADP+  (cytosol)
   Genes: WP_067565512.1 or WP_067565599.1 or WP_067566337.1 or WP_067567621.1

10. 3-hydroxyacyl-[acyl-carrier-protein] dehydratase (n-C8:0), EC 4.2.1.59
   (R)-3-Hydroxyoctanoyl-[acyl-carrier protein] → H2O + Trans-Oct-2-enoyl-[acyl-carrier protein]  (cytosol)

11. Enoyl-[acyl-carrier-protein] reductase (NADH) (n-C8:0), EC 2.3.1.-
   H+ + NADH + Trans-Oct-2-enoyl-[acyl-carrier protein] → NAD+ + Octanoyl-ACP (n-C8:0ACP)  (cytosol)
   Genes: WP_067566478.1

12. 3-oxoacyl-[acyl-carrier-protein] synthase (n-C10:0), EC 2.3.1.86
   H+ + Malonyl-[acyl-carrier protein] + Octanoyl-ACP (n-C8:0ACP) → 3-Oxodecanoyl-[acyl-carrier protein] + Acyl carrier protein + CO2  (cytosol)
   Genes: WP_067565642.1 or WP_079289764.1

13. 3-oxoacyl-[acyl-carrier-protein] reductase (n-C10:0), EC 2.3.1.86
   3-Oxodecanoyl-[acyl-carrier protein] + H+ + NADPH ⇌ (R)-3-Hydroxydecanoyl-[acyl-carrier protein] + NADP+  (cytosol)
   Genes: WP_067565512.1 or WP_067565599.1 or WP_067566337.1 or WP_067567621.1

14. 3-hydroxyacyl-[acyl-carrier-protein] dehydratase (n-C10:0), EC 4.2.1.59
   (R)-3-Hydroxydecanoyl-[acyl-carrier protein] → H2O + Trans-Dec-2-enoyl-[acyl-carrier protein]  (cytosol)

15. Enoyl-[acyl-carrier-protein] reductase (NADH) (n-C10:0), EC 2.3.1.-
   H+ + NADH + Trans-Dec-2-enoyl-[acyl-carrier protein] → Decanoyl-ACP (n-C10:0ACP) + NAD+  (cytosol)
   Genes: WP_067566478.1

16. 3-oxoacyl-[acyl-carrier-protein] synthase (n-C12:0), EC 2.3.1.86
   Decanoyl-ACP (n-C10:0ACP) + H+ + Malonyl-[acyl-carrier protein] → 3-Oxododecanoyl-[acyl-carrier protein] + Acyl carrier protein + CO2  (cytosol)
   Genes: WP_067565642.1 or WP_079289764.1

17. 3-oxoacyl-[acyl-carrier-protein] reductase (n-C12:0), EC 2.3.1.86
   3-Oxododecanoyl-[acyl-carrier protein] + H+ + NADPH ⇌ (R)-3-Hydroxydodecanoyl-[acyl-carrier protein] + NADP+  (cytosol)
   Genes: WP_067565512.1 or WP_067565599.1 or WP_067566337.1 or WP_067567621.1

18. 3-hydroxyacyl-[acyl-carrier-protein] dehydratase (n-C12:0), EC 4.2.1.59
   (R)-3-Hydroxydodecanoyl-[acyl-carrier protein] → H2O + Trans-Dodec-2-enoyl-[acyl-carrier protein]  (cytosol)

19. Enoyl-[acyl-carrier-protein] reductase (NADH) (n-C12:0), EC 2.3.1.-
   H+ + NADH + Trans-Dodec-2-enoyl-[acyl-carrier protein] → Dodecanoyl-ACP (n-C12:0ACP) + NAD+  (cytosol)
   Genes: WP_067566478.1

20. 3-oxoacyl-[acyl-carrier-protein] synthase (n-C14:0), EC 2.3.1.86
   Dodecanoyl-ACP (n-C12:0ACP) + H+ + Malonyl-[acyl-carrier protein] → 3-Oxotetradecanoyl-[acyl-carrier protein] + Acyl carrier protein + CO2  (cytosol)
   Genes: WP_067565642.1 or WP_079289764.1

21. 3-oxoacyl-[acyl-carrier-protein] reductase (n-C14:0), EC 2.3.1.86
   3-Oxotetradecanoyl-[acyl-carrier protein] + H+ + NADPH ⇌ (R)-3-Hydroxytetradecanoyl-[acyl-carrier protein] + NADP+  (cytosol)
   Genes: WP_067565512.1 or WP_067565599.1 or WP_067566337.1 or WP_067567621.1

22. 3-hydroxyacyl-[acyl-carrier-protein] dehydratase (n-C14:0), EC 4.2.1.59
   (R)-3-Hydroxytetradecanoyl-[acyl-carrier protein] → H2O + Trans-Tetradec-2-enoyl-[acyl-carrier protein]  (cytosol)

23. Enoyl-[acyl-carrier-protein] reductase (NADH) (n-C14:0), EC 2.3.1.-
   H+ + NADH + Trans-Tetradec-2-enoyl-[acyl-carrier protein] → Myristoyl-ACP (n-C14:0ACP) + NAD+  (cytosol)
   Genes: WP_067566478.1

24. 3-oxoacyl-[acyl-carrier-protein] synthase (n-C16:0), EC 2.3.1.86
   H+ + Malonyl-[acyl-carrier protein] + Myristoyl-ACP (n-C14:0ACP) → 3-Oxohexadecanoyl-[acyl-carrier protein] + Acyl carrier protein + CO2  (cytosol)
   Genes: WP_067565642.1 or WP_079289764.1

25. 3-oxoacyl-[acyl-carrier-protein] reductase (n-C16:0), EC 2.3.1.86
   3-Oxohexadecanoyl-[acyl-carrier protein] + H+ + NADPH ⇌ R-3-hydroxypalmitoyl-[acyl-carrier protein] + NADP+  (cytosol)
   Genes: WP_067565512.1 or WP_067565599.1 or WP_067566337.1 or WP_067567621.1

26. 3-hydroxyacyl-[acyl-carrier-protein] dehydratase (n-C16:0), EC 4.2.1.59
   R-3-hydroxypalmitoyl-[acyl-carrier protein] → H2O + Trans-Hexadec-2-enoyl-[acyl-carrier protein]  (cytosol)

27. Enoyl-[acyl-carrier-protein] reductase (NADH) (n-C16:0), EC 1.3.1.9
   H+ + NADH + Trans-Hexadec-2-enoyl-[acyl-carrier protein] → NAD+ + Palmitoyl-ACP (n-C16:0ACP)  (cytosol)
   Genes: WP_067566478.1

28. 3-oxoacyl-[acyl-carrier-protein] synthase (n-C18:0), EC 2.3.1.41
   H+ + Malonyl-[acyl-carrier protein] + Palmitoyl-ACP (n-C16:0ACP) → 3-Oxooctadecanoyl-[acyl-carrier protein] + Acyl carrier protein + CO2  (cytosol)
   Genes: WP_067565642.1 or WP_079289764.1

29. 3-oxoacyl-[acyl-carrier-protein] reductase (n-C18:0), EC 1.1.1.100
   3-Oxooctadecanoyl-[acyl-carrier protein] + H+ + NADPH ⇌ (R)-3-Hydroxyoctadecanoyl-[acyl-carrier protein] + NADP+  (cytosol)
   Genes: WP_067565512.1 or WP_067565599.1 or WP_067566337.1 or WP_067567621.1

30. 3-hydroxyacyl-[acyl-carrier-protein] dehydratase (n-C18:0), EC 4.2.1.61
   (R)-3-Hydroxyoctadecanoyl-[acyl-carrier protein] → H2O + Trans-octadec-2-enoyl-[acyl-carrier protein]  (cytosol)

31. Enoyl-[acyl-carrier-protein] reductase (NADH) (n-C18:0), EC 1.3.1.9
   H+ + NADH + Trans-octadec-2-enoyl-[acyl-carrier protein] → NAD+ + Octadecanoyl-ACP (n-C18:0ACP)  (cytosol)
   Genes: WP_067566478.1

32. Acyl-[acyl-carrier-protein] synthetase (n-C14:0), EC 6.2.1.20
   Acyl carrier protein + ATP + Tetradecanoate (n-C14:0) → AMP + Myristoyl-ACP (n-C14:0ACP) + Diphosphate  (cytosol)
   Genes: WP_067564460.1

33. Acyl-[acyl-carrier-protein] synthetase  (n-C16:0), EC 6.2.1.20
   Acyl carrier protein + ATP + Hexadecanoate (n-C16:0) → AMP + Palmitoyl-ACP (n-C16:0ACP) + Diphosphate  (cytosol)
   Genes: WP_067564460.1

34. Acyl-[acyl-carrier-protein] synthetase  (n-C16:1)
   Acyl carrier protein + ATP + Hexadecenoate (n-C16:1) → AMP + Cis-hexadec-9-enoyl-[acyl-carrier protein] (n-C16:1) + Diphosphate  (cytosol)
   Genes: WP_067564460.1

35. 3-oxoacyl-[acyl-carrier-protein] synthase (n-C18:1), EC 2.3.1.179
   H+ + Cis-hexadec-9-enoyl-[acyl-carrier protein] (n-C16:1) + Malonyl-[acyl-carrier protein] → 3-oxo-cis-vacc-11-enoyl-[acyl-carrier protein] + Acyl carrier protein + CO2  (cytosol)
   Genes: WP_067565642.1 or WP_079289764.1

36. 3-oxoacyl-[acyl-carrier-protein] reductase (n-C18:1), EC 1.1.1.100
   3-oxo-cis-vacc-11-enoyl-[acyl-carrier protein] + H+ + NADPH → (R)-3-hydroxy-cis-vacc-11-enoyl-[acyl-carrier protein] + NADP+  (cytosol)
   Genes: WP_067565512.1 or WP_067565599.1 or WP_067566337.1 or WP_067567621.1

37. 3-hydroxyacyl-[acyl-carrier-protein] dehydratase (n-C18:1), EC 4.2.1.61
   (R)-3-hydroxy-cis-vacc-11-enoyl-[acyl-carrier protein] → H2O + Trans-3-cis-11-vacceoyl-[acyl-carrier protein]  (cytosol)

38. Enoyl-[acyl-carrier-protein] reductase (NADH) (n-C18:1), EC 1.3.1.9
   H+ + NADH + Trans-3-cis-11-vacceoyl-[acyl-carrier protein] → NAD+ + Cis-octadec-11-enoyl-[acyl-carrier protein] (n-C18:1)  (cytosol)
   Genes: WP_067566478.1

39. Acyl-[acyl-carrier-protein] synthetase  (n-C18:1)
   Acyl carrier protein + ATP + Octadecenoate (n-C18:1) → AMP + Cis-octadec-11-enoyl-[acyl-carrier protein] (n-C18:1) + Diphosphate  (cytosol)
   Genes: WP_067564460.1

40. Acyl-[acyl-carrier-protein] synthetase  (n-C18:0), EC 6.2.1.20
   Acyl carrier protein + ATP + Octadecanoate (n-C18:0) → AMP + Octadecanoyl-ACP (n-C18:0ACP) + Diphosphate  (cytosol)
   Genes: WP_067564460.1

41. Acyl-[acyl-carrier-protein] synthetase  (n-C10:0), EC 6.2.1.20
   Acyl carrier protein + ATP + Decanoate (n-C10:0) → AMP + Decanoyl-ACP (n-C10:0ACP) + Diphosphate  (cytosol)
   Genes: WP_067564460.1

42. Trans-2-decenoyl-ACP isomerase
   Trans-Dec-2-enoyl-[acyl-carrier protein] ⇌ Cis-dec-3-enoyl-[acyl-carrier protein] (n-C10:1)  (cytosol)

43. 3-oxoacyl-[acyl-carrier-protein] synthase (n-C12:1), EC 2.3.1.41
   Cis-dec-3-enoyl-[acyl-carrier protein] (n-C10:1) + H+ + Malonyl-[acyl-carrier protein] → 3-oxo-cis-dodec-5-enoyl-[acyl-carrier protein] + Acyl carrier protein + CO2  (cytosol)
   Genes: WP_067565642.1 or WP_079289764.1

44. 3-oxoacyl-[acyl-carrier-protein] reductase (n-C12:1), EC 1.1.1.100
   3-oxo-cis-dodec-5-enoyl-[acyl-carrier protein] + H+ + NADPH → (R)-3-hydroxy-cis-dodec-5-enoyl-[acyl-carrier protein] + NADP+  (cytosol)
   Genes: WP_067565512.1 or WP_067565599.1 or WP_067566337.1 or WP_067567621.1

45. 3-hydroxyacyl-[acyl-carrier-protein] dehydratase (n-C12:1), EC 4.2.1.61
   (R)-3-hydroxy-cis-dodec-5-enoyl-[acyl-carrier protein] → H2O + Trans-3-cis-5-dodecenoyl-[acyl-carrier protein]  (cytosol)

46. Enoyl-[acyl-carrier-protein] reductase (NADH) (n-C12:1), EC 1.3.1.9
   H+ + NADH + Trans-3-cis-5-dodecenoyl-[acyl-carrier protein] → Cis-dodec-5-enoyl-[acyl-carrier protein] (n-C12:1) + NAD+  (cytosol)
   Genes: WP_067566478.1

47. 3-oxoacyl-[acyl-carrier-protein] synthase (n-C14:1), EC 2.3.1.41
   Cis-dodec-5-enoyl-[acyl-carrier protein] (n-C12:1) + H+ + Malonyl-[acyl-carrier protein] → 3-oxo-cis-myristol-7-eoyl-[acyl-carrier protein] + Acyl carrier protein + CO2  (cytosol)
   Genes: WP_067565642.1 or WP_079289764.1

48. 3-oxoacyl-[acyl-carrier-protein] reductase (n-C14:1), EC 1.1.1.100
   3-oxo-cis-myristol-7-eoyl-[acyl-carrier protein] + H+ + NADPH → (R)-3-hydroxy-cis-myristol-7-eoyl-[acyl-carrier protein] + NADP+  (cytosol)
   Genes: WP_067565512.1 or WP_067565599.1 or WP_067566337.1 or WP_067567621.1

49. 3-hydroxyacyl-[acyl-carrier-protein] dehydratase (n-C14:1), EC 4.2.1.61
   (R)-3-hydroxy-cis-myristol-7-eoyl-[acyl-carrier protein] → H2O + Trans-3-cis-7-myristoleoyl-[acyl-carrier protein]  (cytosol)

50. Enoyl-[acyl-carrier-protein] reductase (NADH) (n-C14:1), EC 1.3.1.9
   H+ + NADH + Trans-3-cis-7-myristoleoyl-[acyl-carrier protein] → NAD+ + Cis-tetradec-7-enoyl-[acyl-carrier protein] (n-C14:1)  (cytosol)
   Genes: WP_067566478.1

51. 3-oxoacyl-[acyl-carrier-protein] synthase (n-C16:1), EC 2.3.1.41
   H+ + Malonyl-[acyl-carrier protein] + Cis-tetradec-7-enoyl-[acyl-carrier protein] (n-C14:1) → 3-oxo-cis-palm-9-eoyl-[acyl-carrier protein] + Acyl carrier protein + CO2  (cytosol)
   Genes: WP_067565642.1 or WP_079289764.1

52. 3-oxoacyl-[acyl-carrier-protein] reductase (n-C16:1), EC 1.1.1.100
   3-oxo-cis-palm-9-eoyl-[acyl-carrier protein] + H+ + NADPH → (R)-3-hydroxy-cis-palm-9-eoyl-[acyl-carrier protein] + NADP+  (cytosol)
   Genes: WP_067565512.1 or WP_067565599.1 or WP_067566337.1 or WP_067567621.1

53. 3-hydroxyacyl-[acyl-carrier-protein] dehydratase (n-C16:1), EC 4.2.1.61
   (R)-3-hydroxy-cis-palm-9-eoyl-[acyl-carrier protein] → H2O + Trans-3-cis-9-palmitoleoyl-[acyl-carrier protein]  (cytosol)

54. Enoyl-[acyl-carrier-protein] reductase (NADH) (n-C16:1), EC 1.3.1.9
   H+ + NADH + Trans-3-cis-9-palmitoleoyl-[acyl-carrier protein] → Cis-hexadec-9-enoyl-[acyl-carrier protein] (n-C16:1) + NAD+  (cytosol)
   Genes: WP_067566478.1

55. D-alanine-D-alanine ligase (reversible), EC 6.3.2.4
   2 D-Alanine + ATP ⇌ ADP + D-Alanyl-D-alanine + H+ + Phosphate  (cytosol)
   Genes: WP_067561909.1

56. UDP-N-acetylmuramoyl-L-alanyl-D-glutamyl-meso-2,6-diaminopimeloyl-D-alanyl-D-alanine synthetase, EC 6.3.2.10
   D-Alanyl-D-alanine + ATP + UDP-N-acetylmuramoyl-L-alanyl-D-gamma-glutamyl-meso-2,6-diaminopimelate → ADP + H+ + Phosphate + UDP-N-acetylmuramoyl-L-alanyl-D-glutamyl-meso-2,6-diaminopimeloyl-D-alanyl-D-alanine  (cytosol)
   Genes: WP_067563542.1

57. Phospho-N-acetylmuramoyl-pentapeptide-transferase (meso-2,6-diaminopimelate), EC 2.7.8.13
   Undecaprenyl phosphate + UDP-N-acetylmuramoyl-L-alanyl-D-glutamyl-meso-2,6-diaminopimeloyl-D-alanyl-D-alanine → Undecaprenyl-diphospho-N-acetylmuramoyl-L-alanyl-D-glutamyl-meso-2,6-diaminopimeloyl-D-alanyl-D-alanine + UMP  (cytosol)
   Genes: WP_067563538.1

58. UDP-N-acetylglucosamine-N-acetylmuramyl-(pentapeptide)pyrophosphoryl-undecaprenol N-acetylglucosamine transferase, EC 2.4.1.227
   UDP-N-acetyl-D-glucosamine + Undecaprenyl-diphospho-N-acetylmuramoyl-L-alanyl-D-glutamyl-meso-2,6-diaminopimeloyl-D-alanyl-D-alanine → H+ + Undecaprenyl-diphospho-N-acetylmuramoyl-(N-acetylglucosamine)-L-ala-D-glu-meso-2,6-diaminopimeloyl-D-ala-D-ala + UDP  (cytosol)
   Genes: WP_079290111.1 or WP_079290514.1

59. PBP substrate translocator
   Undecaprenyl-diphospho-N-acetylmuramoyl-(N-acetylglucosamine)-L-ala-D-glu-meso-2,6-diaminopimeloyl-D-ala-D-ala [cytosol] ⇌ Undecaprenyl-diphospho-N-acetylmuramoyl-(N-acetylglucosamine)-L-ala-D-glu-meso-2,6-diaminopimeloyl-D-ala-D-ala [extracellular space]
   Genes: WP_067952653.1

60. Murein polymerizing transglycosylase 2 (three linked units)
   Two linked disacharide pentapeptide murein units (uncrosslinked, middle of chain) + Undecaprenyl-diphospho-N-acetylmuramoyl-(N-acetylglucosamine)-L-ala-D-glu-meso-2,6-diaminopimeloyl-D-ala-D-ala → H+ + Three linked disacharide pentapeptide murein units (uncrosslinked, middle of chain) + Undecaprenyl diphosphate  (extracellular space)
   Genes: WP_067561884.1

61. Murein crosslinking transpeptidase 1A:(A2pm->D-ala) (periplasm)
   Three linked disacharide pentapeptide murein units (uncrosslinked, middle of chain) → 2 D-Alanine + Three disacharide linked murein units (pentapeptide crosslinked tetrapeptide (A2pm->D-ala) tetrapeptide corsslinked tetrapeptide (A2pm->D-ala)) (middle of chain)  (extracellular space)
   Genes: WP_067561884.1

62. Murein D,D-carboxypeptidase (murein5px4px4p) (periplasm), EC 3.4.16.4
   H2O + Three disacharide linked murein units (pentapeptide crosslinked tetrapeptide (A2pm->D-ala) tetrapeptide corsslinked tetrapeptide (A2pm->D-ala)) (middle of chain) → D-Alanine + Three disacharide linked murein units (tetrapeptide crosslinked tetrapeptide (A2pm->D-ala) & tetrapeptide corsslinked tetrapeptide (A2pm->D-ala)) (middle of chain)  (extracellular space)
   Genes: WP_067561789.1

63. Undecaprenyl-diphosphatase (periplasm)
   H2O + Undecaprenyl diphosphate → H+ + Phosphate + Undecaprenyl phosphate  (extracellular space)
   Genes: WP_082806680.1

64. Murein polymerizing transglycosylase
   2 Undecaprenyl-diphospho-N-acetylmuramoyl-(N-acetylglucosamine)-L-ala-D-glu-meso-2,6-diaminopimeloyl-D-ala-D-ala → 2 H+ + Two linked disacharide pentapeptide murein units (uncrosslinked, middle of chain) + 2 Undecaprenyl diphosphate  (extracellular space)
   Genes: WP_067561884.1

65. Murein crosslinking transpeptidase 1A:(A2pm->D-ala) (periplasm)
   Two linked disacharide pentapeptide murein units (uncrosslinked, middle of chain) → D-Alanine + Two disacharide linked murein units, pentapeptide crosslinked tetrapeptide (A2pm->D-ala) (middle of chain)  (extracellular space)
   Genes: WP_067561884.1

66. Murein D,D-carboxypeptidase (murein5px4p) (periplasm), EC 3.4.16.4
   H2O + Two disacharide linked murein units, pentapeptide crosslinked tetrapeptide (A2pm->D-ala) (middle of chain) → D-Alanine + Two disacharide linked murein units, tetrapeptide corsslinked tetrapeptide (A2pm->D-ala) (middle of chain)  (extracellular space)
   Genes: WP_067561789.1

67. Murein crosslinking transpeptidase 1B:(A2pm->A2pm) (periplasm)
   Two linked disacharide pentapeptide murein units (uncrosslinked, middle of chain) → D-Alanyl-D-alanine + Two disacharide linked murein units, pentapeptide corsslinked tripeptide (A2pm->A2pm) (middle of chain)  (extracellular space)
   Genes: WP_067561884.1

68. Murein D,D-carboxypeptidase (murein5p5p) (periplasm), EC 3.4.16.4
   H2O + Two linked disacharide pentapeptide murein units (uncrosslinked, middle of chain) → D-Alanine + Two linked disacharide pentapeptide and tetrapeptide murein units (uncrosslinked, middle of chain)  (extracellular space)
   Genes: WP_067561789.1

69. Murein D,D-carboxypeptidase (murein5p4p) (periplasm), EC 3.4.16.4
   H2O + Two linked disacharide pentapeptide and tetrapeptide murein units (uncrosslinked, middle of chain) → D-Alanine + Two linked disacharide tetrapeptide murein units (uncrosslinked, middle of chain)  (extracellular space)
   Genes: WP_067561789.1

70. Ethanolamine ammonia-lyase, EC 4.3.1.7
   Ethanolamine → Acetaldehyde + Ammonium  (cytosol)

71. Fatty-acid-CoA ligase (decanoate transport via vectoral Co-A coupling)
   ATP [cytosol] + CoA [cytosol] + Decanoate (n-C10:0) [periplasm] + H+ [periplasm] → AMP [cytosol] + Decanoyl-CoA (n-C10:0CoA) [cytosol] + H+ [cytosol] + Diphosphate [cytosol]
   Genes: WP_067560672.1 or WP_067566343.1

72. Fatty-acid-CoA thioesterase (decanoate), EC 3.1.2.2
   Decanoyl-CoA (n-C10:0CoA) + H2O → CoA + Decanoate (n-C10:0) + H+  (cytosol)

73. Fatty-acid-CoA ligase (dodecanoate transport via vectoral Co-A coupling)
   ATP [cytosol] + CoA [cytosol] + Dodecanoate (n-C12:0) [periplasm] + H+ [periplasm] → AMP [cytosol] + Dodecanoyl-CoA (n-C12:0CoA) [cytosol] + H+ [cytosol] + Diphosphate [cytosol]
   Genes: WP_067560672.1 or WP_067566343.1

74. Fatty-acid-CoA ligase (tetradecanoate transport via vectoral Co-A coupling)
   ATP [cytosol] + CoA [cytosol] + H+ [periplasm] + Tetradecanoate (n-C14:0) [periplasm] → AMP [cytosol] + H+ [cytosol] + Diphosphate [cytosol] + Tetradecanoyl-CoA (n-C14:0CoA) [cytosol]
   Genes: WP_067560672.1 or WP_067566343.1

75. Fatty-acid-CoA thioesterase (tetradecanoate), EC 3.1.2.2
   H2O + Tetradecanoyl-CoA (n-C14:0CoA) → CoA + H+ + Tetradecanoate (n-C14:0)  (cytosol)
   Genes: WP_067562604.1

76. Fatty-acid-CoA ligase (tetradecenoate transport via vectoral Co-A coupling)
   ATP [cytosol] + CoA [cytosol] + H+ [periplasm] + Tetradecenoate (n-C14:1) [periplasm] → AMP [cytosol] + H+ [cytosol] + Diphosphate [cytosol] + Tetradecenoyl-CoA (n-C14:1CoA) [cytosol]
   Genes: WP_067560672.1 or WP_067566343.1

77. Fatty-acid-CoA thioesterase (tetradecenoate)
   H2O + Tetradecenoyl-CoA (n-C14:1CoA) → CoA + H+ + Tetradecenoate (n-C14:1)  (cytosol)

78. Fatty-acid-CoA ligase (hexadecanoate transport via vectoral Co-A coupling)
   ATP [cytosol] + CoA [cytosol] + H+ [periplasm] + Hexadecanoate (n-C16:0) [periplasm] → AMP [cytosol] + H+ [cytosol] + Palmitoyl-CoA (n-C16:0CoA) [cytosol] + Diphosphate [cytosol]
   Genes: WP_067560672.1 or WP_067566343.1

79. Fatty-acid-CoA thioesterase (hexadecanoate), EC 3.1.2.22
   H2O + Palmitoyl-CoA (n-C16:0CoA) → CoA + H+ + Hexadecanoate (n-C16:0)  (cytosol)
   Genes: WP_067562604.1

80. Fatty-acid-CoA ligase (hexadecenoate transport via vectoral Co-A coupling)
   ATP [cytosol] + CoA [cytosol] + H+ [periplasm] + Hexadecenoate (n-C16:1) [periplasm] → AMP [cytosol] + H+ [cytosol] + Hexadecenoyl-CoA (n-C16:1CoA) [cytosol] + Diphosphate [cytosol]
   Genes: WP_067560672.1 or WP_067566343.1

81. Fatty-acid-CoA thioesterase (hexadecenoate)
   H2O + Hexadecenoyl-CoA (n-C16:1CoA) → CoA + H+ + Hexadecenoate (n-C16:1)  (cytosol)
   Genes: WP_067562604.1

82. Fatty-acid-CoA ligase (octadecanoate transport via vectoral Co-A coupling)
   ATP [cytosol] + CoA [cytosol] + H+ [periplasm] + Octadecanoate (n-C18:0) [periplasm] → AMP [cytosol] + H+ [cytosol] + Diphosphate [cytosol] + Stearoyl-CoA (n-C18:0CoA) [cytosol]
   Genes: WP_067560672.1 or WP_067566343.1

83. Fatty-acid-CoA ligase (octadecenoate transport via vectoral Co-A coupling)
   ATP [cytosol] + CoA [cytosol] + H+ [periplasm] + Octadecenoate (n-C18:1) [periplasm] → AMP [cytosol] + H+ [cytosol] + Octadecenoyl-CoA (n-C18:1CoA) [cytosol] + Diphosphate [cytosol]
   Genes: WP_067560672.1 or WP_067566343.1

84. Fatty-acid-CoA ligase (hexanoate transport via vectoral Co-A coupling)
   ATP [cytosol] + CoA [cytosol] + H+ [periplasm] + Hexanoate (n-C6:0) [periplasm] → AMP [cytosol] + H+ [cytosol] + Hexanoyl-CoA (n-C6:0CoA) [cytosol] + Diphosphate [cytosol]
   Genes: WP_067560672.1 or WP_067566343.1

85. Fatty-acid-CoA thioesterase (hexanoate)
   H2O + Hexanoyl-CoA (n-C6:0CoA) → CoA + H+ + Hexanoate (n-C6:0)  (cytosol)

86. Fatty-acid-CoA ligase (octanoate transport via vectoral Co-A coupling)
   ATP [cytosol] + CoA [cytosol] + H+ [periplasm] + Octanoate (n-C8:0) [periplasm] → AMP [cytosol] + H+ [cytosol] + Octanoyl-CoA (n-C8:0CoA) [cytosol] + Diphosphate [cytosol]
   Genes: WP_067560672.1 or WP_067566343.1

87. Glucosamine-1-phosphate N-acetyltransferase, EC 2.3.1.157
   Acetyl-CoA + D-Glucosamine 1-phosphate → N-Acetyl-D-glucosamine 1-phosphate + CoA + H+  (cytosol)

88. UDP-N-acetylglucosamine diphosphorylase, EC 2.7.7.23
   N-Acetyl-D-glucosamine 1-phosphate + H+ + UTP → Diphosphate + UDP-N-acetyl-D-glucosamine  (cytosol)

89. UDP-N-acetylglucosamine 1-carboxyvinyltransferase, EC 2.5.1.7
   Phosphoenolpyruvate + UDP-N-acetyl-D-glucosamine → Phosphate + UDP-N-acetyl-3-O-(1-carboxyvinyl)-D-glucosamine  (cytosol)
   Genes: WP_067563620.1 or WP_082864654.1

90. UDP-N-acetylenolpyruvoylglucosamine reductase, EC 1.3.1.98
   H+ + NADPH + UDP-N-acetyl-3-O-(1-carboxyvinyl)-D-glucosamine → NADP+ + UDP-N-acetylmuramate  (cytosol)
   Genes: WP_067563623.1

91. UDP-N-acetylmuramoyl-L-alanine synthetase, EC 6.3.2.8
   L-Alanine + ATP + UDP-N-acetylmuramate → ADP + H+ + Phosphate + UDP-N-acetylmuramoyl-L-alanine  (cytosol)
   Genes: WP_067564281.1

92. UDP-N-acetylmuramoyl-L-alanyl-D-glutamate synthetase, EC 6.3.2.9
   ATP + D-Glutamate + UDP-N-acetylmuramoyl-L-alanine → ADP + H+ + Phosphate + UDP-N-acetylmuramoyl-L-alanyl-D-glutamate  (cytosol)
   Genes: WP_067563535.1

93. UDP-N-acetylmuramoyl-L-alanyl-D-glutamyl-meso-2,6-diaminopimelate synthetase, EC 6.3.2.13
   Meso-2,6-Diaminoheptanedioate + ATP + UDP-N-acetylmuramoyl-L-alanyl-D-glutamate → ADP + H+ + Phosphate + UDP-N-acetylmuramoyl-L-alanyl-D-gamma-glutamyl-meso-2,6-diaminopimelate  (cytosol)
   Genes: WP_067563545.1 or WP_082806685.1

94. Alpha-D-glucose cytidylyltransferase, EC 2.7.7.33
   CTP + D-Glucose 1-phosphate + H+ ⇌ Diphosphate + CDP-glucose  (cytosol)

95. CDP glucose 4 6 dehydratase, EC 4.2.1.45
   CDP-glucose → H2O + CDP-4-dehydro-6-deoxy-D-glucose  (cytosol)

96. CDP 4 dehydro 6 deoxyglucose reductase
   H+ + NADH + CDP-4-dehydro-6-deoxy-D-glucose → H2O + NAD+ + CDP-4-dehydro-3-6-dideoxy-D-glucose  (cytosol)

97. CDP abequose synthase
   H+ + NADH + CDP-4-dehydro-3-6-dideoxy-D-glucose → NAD+ + CDP-abequose  (cytosol)

98. Glucose-1-phosphate thymidylyltransferase, EC 2.7.7.24
   DTTP + D-Glucose 1-phosphate + H+ → DTDPglucose + Diphosphate  (cytosol)
   Genes: WP_067565441.1

99. DTDPglucose 4,6-dehydratase, EC 4.2.1.46
   DTDPglucose → DTDP-4-dehydro-6-deoxy-D-glucose + H2O  (cytosol)
   Genes: WP_067565453.1 or WP_067566746.1 or WP_067953284.1 or WP_082806600.1

100. DTDP-4-dehydrorhamnose 3,5-epimerase, EC 5.1.3.13
   DTDP-4-dehydro-6-deoxy-D-glucose → DTDP-4-dehydro-6-deoxy-L-mannose  (cytosol)
   Genes: WP_067563338.1

101. DTDP-4-dehydrorhamnose reductase, EC 1.1.1.133
   DTDP-4-dehydro-6-deoxy-L-mannose + H+ + NADPH → DTDP-L-rhamnose + NADP+  (cytosol)
   Genes: WP_067563332.1

102. UTP-glucose-1-phosphate uridylyltransferase (irreversible), EC 2.7.7.9
   D-Glucose 1-phosphate + H+ + UTP → Diphosphate + UDPglucose  (cytosol)
   Genes: WP_067560451.1 or WP_067563334.1

103. UDPglucose 6-dehydrogenase, EC 1.1.1.22
   H2O + 2 NAD+ + UDPglucose → 3 H+ + 2 NADH + UDP-D-glucuronate  (cytosol)
   Genes: WP_067565458.1

104. Glutamine-fructose-6-phosphate transaminase, EC 2.6.1.16
   D-Fructose 6-phosphate + L-Glutamine → D-Glucosamine 6-phosphate + L-Glutamate  (cytosol)
   Genes: WP_067561690.1

105. Phosphoglucosamine mutase, EC 5.4.2.10
   D-Glucosamine 1-phosphate ⇌ D-Glucosamine 6-phosphate  (cytosol)
   Genes: WP_067561687.1

106. Glutamate racemase, EC 5.1.1.3
   D-Glutamate ⇌ L-Glutamate  (cytosol)
   Genes: WP_067565809.1

107. Mannose-1-phosphate guanylyltransferase (GDP), EC 2.7.7.22
   GDP + H+ + D-Mannose 1-phosphate → GDP-D-mannose + Phosphate  (cytosol)
   Genes: WP_067561340.1

108. Murein D,D-carboxypeptidase (murein5p3p) (periplasm), EC 3.4.16.4
   H2O + Two linked disacharide pentapeptide and tripeptide murein units (uncrosslinked, middle of chain) → D-Alanine + Two linked disacharide tetrapeptide and tripeptide murein units (uncrosslinked, middle of chain)  (extracellular space)
   Genes: WP_067561789.1

109. O-antigen Acetyl-Transferase
   Acetyl-CoA + Undecaprenyl diphosphate galactose-rhamnose-mannose-abequose → CoA + Undecaprenyl diphosphate galactose-rhamnose-mannose-abequose-acetyl  (cytosol)

110. Undecaprenyl-diphosphatase
   H2O + Undecaprenyl diphosphate → H+ + Phosphate + Undecaprenyl phosphate  (cytosol)
   Genes: WP_067565238.1 or WP_082806680.1

Genes: WP_067565512.1, WP_067565599.1, WP_067566337.1, WP_067567621.1, WP_067565642.1, WP_079289764.1, WP_067564460.1, WP_067561909.1, WP_067566478.1, WP_067562604.1, WP_067560672.1, WP_067566343.1, WP_067565441.1, WP_067560451.1, WP_067563334.1, WP_067561690.1, WP_067565809.1, WP_067561340.1, WP_067561884.1, WP_067561789.1, WP_067563538.1, WP_067561687.1, WP_067563338.1, WP_067563332.1, WP_067565453.1, WP_067566746.1, WP_067953284.1, WP_082806600.1, WP_067563545.1, WP_082806685.1, WP_067952653.1, WP_067563620.1, WP_082864654.1, WP_079290111.1, WP_079290514.1, WP_067563535.1, WP_067564281.1, WP_067563623.1, WP_067565238.1, WP_082806680.1, WP_067565458.1, WP_067563542.1

Subsystem: Cell Envelope Biosynthesis